Glycine biosynthesis in Acidianus hospitalis W1

Class: Amino-acid biosynthesis. Proteins placed by automatic annotation (unreviewed entries).

Other members. Genes: glyA (Ahos_1306, F4B481)
